A KEGG organism pathway
Organism: Equus przewalskii (Przewalski's horse) (Eukaryotes > Animals > Mammals > Perissodactyla)
Projected from a reference pathway through KEGG orthologs, so not all of it need apply to this organism.

## Interactions and regulation (reference wiring, genes placed by orthology)
* Key: -> activation, -| inhibition, => induced expression, =| repressed expression, --- binding, -+- dissociation, ..> indirect effect, -/- lost interaction, ... state change.
* DCHS1/DCHS2/103553823 [DCHS1_2] --- FAT4/103550704 [FAT4]/103558457 [FAT4]
* CSNK1E -> FAT4/103550704 [FAT4]/103558457 [FAT4] (phosphorylation)
* LIX1L -> FAT4/103550704 [FAT4]/103558457 [FAT4]
* LLGL2/LLGL1 -| PRKCI
* PRKCI -> RASSF2/RASSF4 (indirect effect)
* RASSF2/RASSF4 -| STK3
* STK3 -> LATS2/LATS1; MOB1A/MOB1B (phosphorylation)
* LATS2/LATS1 -| YAP1 (phosphorylation)
* ACTB/ACTG1/139074315 [ACTB_G1] -| LATS2/LATS1 (indirect effect)
* RERE --- FAT4/103550704 [FAT4]/103558457 [FAT4]
* TP63 -> STK3
* MAPK8/MAPK10/MAPK9 -| LATS2/LATS1 (indirect effect)
* NF2 --- WWC1
* NF2 -> SAV1
* WWC1 -> SAV1
* the complex of YAP1 + TEAD1 group (TEAD1, TEAD3, TEAD2, TEAD4) => CCNE1/CCNE2; MYC; WWC1; CRB2/CRB1; WNT1
* CRB2/CRB1 --- CRB2/CRB1
* WTIP group (WTIP, LIMD1, AJUBA, 103562970 [AJUBA]) -| SAV1; LATS2/LATS1
* LLGL2/LLGL1 -| YAP1 (indirect effect)
* the complex of TSHZ2/TSHZ3/TSHZ1 + YAP1 => MYC

## Genes
* WNT1 (103552200): Wnt family member 1 [K03209]
* PPP2R1B (103555607): protein phosphatase 2 scaffold subunit Abeta [K03456]
* PPP2R1A (103564670): protein phosphatase 2 scaffold subunit Aalpha [K03456]
* PARD3 (103555589): par-3 family cell polarity regulator [K04237]
* PPP2R2B (103546964): protein phosphatase 2 regulatory subunit Bbeta [K04354]
* PPP2R2D (103548628): protein phosphatase 2 regulatory subunit Bdelta [K04354]
* PPP2R2A (103559125): protein phosphatase 2 regulatory subunit Balpha [K04354]
* PPP2R2C (103561815): serine/threonine-protein phosphatase 2A 55 kDa regulatory subunit [K04354]
* MYC (103567860): v-myc avian myelocytomatosis viral oncogene homolog [K04377]
* PPP2CA (103543523): protein phosphatase 2 catalytic subunit alpha [K04382; EC 3.1.3.16]
* PPP2CB (103565579): protein phosphatase 2 catalytic subunit beta [K04382; EC 3.1.3.16]
* STK3 (103555870): serine/threonine kinase 3 [K04412]
* MAPK8 (103549414): mitogen-activated protein kinase 8 [K04440; EC 2.7.11.24]
* MAPK10 (103553980): mitogen-activated protein kinase 10 [K04440; EC 2.7.11.24]
* MAPK9 (103567629): mitogen-activated protein kinase 9 [K04440; EC 2.7.11.24]
* SMAD1 (103547884): SMAD family member 1 [K04676]
* RERE (103555051): arginine-glutamic acid dipeptide repeats protein [K05628]
* ACTB (103547895): actin, cytoplasmic 1 [K05692]
* ACTG1 (103551082): actin gamma 1 [K05692]
* 139074315: LOW QUALITY PROTEIN: actin, cytoplasmic 2-like [K05692]
* PRKCI (103553747): protein kinase [K06069; EC 2.7.11.13]
* PALS1 (103562305): membrane palmitoylated protein 5 [K06091]
* PARD6A (103542562): par-6 family cell polarity regulator alpha [K06093]
* PARD6G (103553166): par-6 family cell polarity regulator gamma [K06093]
* PARD6B (103560575): par-6 family cell polarity regulator beta [K06093]
* LLGL2 (103546584): LLGL2, scribble cell polarity complex component [K06094]
* LLGL1 (103559092): LLGL1, scribble cell polarity complex component [K06094]
* MPDZ (103567326): multiple PDZ domain protein [K06095]
* CCNE1 (103556279): cyclin E1 [K06626]
* CCNE2 (103567628): cyclin E2 [K06626]
* YWHAE (103547532): tyrosine 3-monooxygenase/tryptophan 5-monooxygenase activation protein epsilon [K06630]
* MOB1A (103559867): MOB kinase activator 1A [K06685]
* MOB1B (103560856): MOB kinase activator 1B [K06685]
* LATS2 (103543646): serine/threonine-protein kinase LATS2-like [K08791; EC 2.7.11.1]
* LATS1 (103548728): large tumor suppressor kinase 1 [K08791; EC 2.7.11.1]
* CSNK1E (103567018): casein kinase I isoform delta-like [K08960; EC 2.7.11.1]
* TSHZ2 (103548047): teashirt [K09236]
* TSHZ3 (103563190): teashirt [K09236]
* TSHZ1 (103565841): teashirt [K09236]
* TEAD1 (103551995): TEA domain transcription factor 1 [K09448]
* TEAD3 (103552594): TEA domain transcription factor 3 [K09448]
* TEAD2 (103553297): TEA domain transcription factor 2 [K09448]
* TEAD4 (103561218): TEA domain transcription factor 4 [K09448]
* RASSF2 (103550740): Ras association domain family member 2 [K09851]
* RASSF4 (103557024): Ras association domain family member 4 [K09851]
* TP63 (103564896): tumor protein p63 [K10149]
* DLG1 (103559183): disks large homolog 1 [K12076]
* SCRIB (103543200): scribbled planar cell polarity protein [K16175]
* YWHAQ (103549307): tyrosine 3-monooxygenase/tryptophan 5-monooxygenase activation protein theta [K16197]
* YWHAZ (103555225): tyrosine 3-monooxygenase/tryptophan 5-monooxygenase activation protein zeta [K16197]
* YWHAB (103557218): tyrosine 3-monooxygenase/tryptophan 5-monooxygenase activation protein beta [K16197]
* DCHS1 (103553537): dachsous cadherin-related 1 [K16507]
* DCHS2 (103553740): protocadherin-23-like [K16507]
* 103553823: protocadherin-16-like [K16507]
* 103550704: protocadherin gamma-C4 [K16669]
* 103558457: protocadherin Fat 4-like [K16669]
* FAT4 (103559938): FAT atypical cadherin 4 [K16669]
* LIX1L (103556231): LIX1-like protein [K16673]
* ZDHHC18 (103550545): palmitoyltransferase ZDHHC14/18 [K16675; EC 2.3.1.225]
* ZDHHC14 (103559641): palmitoyltransferase ZDHHC14/18 [K16675; EC 2.3.1.225]
* LPP (103551324): lipoma-prefererred partner [K16676]
* CRB2 (103549539): crumbs 2, cell polarity complex component [K16681]
* CRB1 (103554607): crumbs 1, cell polarity complex component [K16681]
* WTIP (103547697): Wilms tumor 1 interacting protein [K16682]
* LIMD1 (103555063): LIM domain-containing protein 1-like [K16682]
* AJUBA (103556733): ajuba LIM protein [K16682]
* 103562970: LIM domain-containing protein 1-like [K16682]
* NF2 (103548095): neurofibromin 2 [K16684]
* WWC1 (103541812): WW and C2 domain containing 1 [K16685]
* SAV1 (103559181): salvador family WW domain containing protein 1 [K16686]
* YAP1 (103552623): Yes associated protein 1 [K16687]
* DLG5 (103541312): discs large MAGUK scaffold protein 5 [K24050]

Name of this pathway: Hippo signaling pathway - fly - Equus przewalskii (Przewalski's horse)
KEGG pathway epz04391
Class: Environmental Information Processing > Signal transduction
